Lipopolysaccharide biosynthesis in Ruegeria marisrubri

Class: Bacterial outer membrane biogenesis. Proteins placed by automatic annotation (unreviewed entries).

Member: 3-deoxy-8-phosphooctulonate synthase (EC 2.5.1.55). Genes: kdsA (AVO45_14685, A0A0X3TDZ5)
  D-arabinose 5-phosphate + phosphoenolpyruvate + H2O = 3-deoxy-alpha-D-manno-2-octulosonate-8-phosphate + phosphate [RHEA:14053]
